DUMP biosynthesis in Variovorax guangxiensis

Class: Pyrimidine metabolism. Proteins placed by automatic annotation (unreviewed entries).

Sub-pathway: dUMP from dCTP (dUTP route)
Step 1 of 2: dCTP deaminase (EC 3.5.4.13). Genes: dcd (EAH82_14285, A0A502DT76), dcd (GGD71_005441, A0A840FWU1)
  dCTP + H2O + H(+) = dUTP + NH4(+) [RHEA:22680]
Step 2 of 2: dUTP diphosphatase (EC 3.6.1.23). Genes: dut (GGD71_005087, A0A3S0ZDX4), dut (EAH82_00865, A0A502DZK4)
  dUTP + H2O = dUMP + diphosphate + H(+) [RHEA:10248]
